Organism: Triticum dicoccoides
Source: MapMan bin assignment (PLAZA 5.0)

Genes assigned to this bin (2):
- LOC119336824 (proteasome subunit alpha type-4-1-like)
- TRIDC7AG015330

MapMan bin: Protein homeostasis > ubiquitin-proteasome system > 26S proteasome > 20S core particle > alpha-type components > component alpha type-3
Identifier: 19.2.5.1.1.3
Parent bin: Protein homeostasis > ubiquitin-proteasome system > 26S proteasome > 20S core particle > alpha-type components
